# Valine, leucine and isoleucine degradation - Diaphorobacter ruginosibacter
KEGG pathway drg00280
Organism: Diaphorobacter ruginosibacter (Prokaryotes > Bacteria > Betaproteobacteria > Diaphorobacter)
Genes are placed on KEGG's reference pathway by orthology. The organism may not use every step.
Only part of this genome's gene assignments is listed here.
Class: Metabolism > Amino acid metabolism

Reactions
* Enzyme N6-(dihydrolipoyl)lysine => Enzyme N6-(lipoyl)lysine. Enzyme N6-(dihydrolipoyl)lysine + NAD+ <=> Enzyme N6-(lipoyl)lysine + NADH + H+ (R07618, EC 1.8.1.4). Catalysed by dihydrolipoyl dehydrogenase: lpdA (H9K76_09575), lpdA (H9K76_10420), H9K76_11720.
* 3-Methylbutanoyl-CoA => 3-Methylcrotonyl-CoA. 3-Methylbutanoyl-CoA + FAD <=> 3-Methylcrotonyl-CoA + FADH2 (R04095, EC 1.3.8.7). Catalysed by acyl-CoA dehydrogenase: H9K76_00525, H9K76_02385.
* 3-Methylcrotonyl-CoA => 3-Methylglutaconyl-CoA. ATP + 3-Methylcrotonyl-CoA + HCO3- <=> ADP + Orthophosphate + 3-Methylglutaconyl-CoA (R04138, EC 6.4.1.4). Catalysed by 3-methylcrotonyl-CoA carboxylase beta subunit: H9K76_19955.
* (S)-3-Hydroxy-3-methylglutaryl-CoA => Acetoacetate. (S)-3-Hydroxy-3-methylglutaryl-CoA <=> Acetyl-CoA + Acetoacetate (R01360, EC 4.1.3.4). Catalysed by hydroxymethylglutaryl-CoA lyase: H9K76_19930.
* Propanoyl-CoA => (S)-Methylmalonyl-CoA. ATP + Propanoyl-CoA + HCO3- <=> ADP + Orthophosphate + (S)-Methylmalonyl-CoA (R01859, EC 6.4.1.3). Catalysed by propionyl-CoA carboxylase beta subunit: H9K76_11190; acetyl-CoA/propionyl-CoA/long-chain acyl-CoA carboxylase, biotin carboxylase, biotin carboxyl carrier protein: H9K76_02450.
* (R)-Methylmalonyl-CoA <=> Succinyl-CoA (R00833, EC 5.4.99.2). Catalysed by methylmalonyl-CoA mutase: scpA (H9K76_11200).
* (S)-2-Methylbutanoyl-CoA => 2-Methylbut-2-enoyl-CoA. (S)-2-Methylbutanoyl-CoA + Acceptor <=> 2-Methylbut-2-enoyl-CoA + Reduced acceptor (R03172, EC 1.3.8.7). Catalysed by acyl-CoA dehydrogenase: H9K76_00525, H9K76_02385.
* 2-Methylbut-2-enoyl-CoA => (2S,3S)-3-Hydroxy-2-methylbutanoyl-CoA. (2S,3S)-3-Hydroxy-2-methylbutanoyl-CoA <=> 2-Methylbut-2-enoyl-CoA + H2O (R04204, EC 4.2.1.17). Catalysed by enoyl-CoA hydratase: H9K76_19375; 3-hydroxyacyl-CoA dehydrogenase / enoyl-CoA hydratase / 3-hydroxybutyryl-CoA epimerase: H9K76_15640.
* (2S,3S)-3-Hydroxy-2-methylbutanoyl-CoA <=> 2-Methylacetoacetyl-CoA. (2S,3S)-3-Hydroxy-2-methylbutanoyl-CoA + NAD+ <=> 2-Methylacetoacetyl-CoA + NADH + H+ (R04203, EC 1.1.1.35). Catalysed by 3-hydroxyacyl-CoA dehydrogenase / enoyl-CoA hydratase / 3-hydroxybutyryl-CoA epimerase: H9K76_15640.
* 2-Methylacetoacetyl-CoA => Propanoyl-CoA + Acetyl-CoA. Propanoyl-CoA + Acetyl-CoA <=> CoA + 2-Methylacetoacetyl-CoA (R00927, EC 2.3.1.16). Catalysed by acetyl-CoA acyltransferase: H9K76_02950, H9K76_10065, H9K76_15580.
* Acetyl-CoA <=> Acetoacetyl-CoA. 2 Acetyl-CoA <=> CoA + Acetoacetyl-CoA (R00238, EC 2.3.1.16, 2.3.1.9). Catalysed by acetyl-CoA C-acetyltransferase: H9K76_03425, H9K76_09115, H9K76_10085, H9K76_10670, H9K76_11290, H9K76_12480, H9K76_12755, H9K76_15635, H9K76_20020; acetyl-CoA acyltransferase: H9K76_02950, H9K76_10065, H9K76_15580.
* 2-Methylpropanoyl-CoA => 2-Methylprop-2-enoyl-CoA. 2-Methylpropanoyl-CoA + Acceptor <=> 2-Methylprop-2-enoyl-CoA + Reduced acceptor (R02661, EC 1.3.8.7). Catalysed by acyl-CoA dehydrogenase: H9K76_00525, H9K76_02385.
* 2-Methylprop-2-enoyl-CoA => (S)-3-Hydroxyisobutyryl-CoA. 2-Methylprop-2-enoyl-CoA + H2O <=> (S)-3-Hydroxyisobutyryl-CoA (R04224, EC 4.2.1.17). Catalysed by enoyl-CoA hydratase: H9K76_19375; 3-hydroxyacyl-CoA dehydrogenase / enoyl-CoA hydratase / 3-hydroxybutyryl-CoA epimerase: H9K76_15640.
* (S)-Methylmalonate semialdehyde => Methylmalonate. (S)-Methylmalonate semialdehyde + NAD+ + H2O <=> Methylmalonate + NADH + H+ (R03869, EC 1.2.1.3). Catalysed by aldehyde dehydrogenase (NAD+): H9K76_09725, H9K76_10885.
* Methylmalonate => (R)-Methylmalonyl-CoA. Methylmalonate + CoA + ATP <=> (R)-Methylmalonyl-CoA + AMP + Diphosphate (R03383, EC 6.2.1.-). Catalysed by malonyl-CoA/methylmalonyl-CoA synthetase: H9K76_16060.
* 3-Methylcrotonyl-CoA <=> 3-Hydroxyisovaleryl-CoA. 3-Hydroxyisovaleryl-CoA <=> 3-Methylcrotonyl-CoA + H2O (R04137, EC 4.2.1.17). Catalysed by enoyl-CoA hydratase: H9K76_19375; 3-hydroxyacyl-CoA dehydrogenase / enoyl-CoA hydratase / 3-hydroxybutyryl-CoA epimerase: H9K76_15640.
